EMBL GEMs Acidithiobacillus ferrooxidans ATCC 23270: Folate biosynthesis
Organism: Acidithiobacillus ferrooxidans ATCC 23270
3 reactions and 2 genes.
The model file names no subsystems; reactions are grouped by the subsystem or pathway that their identifiers have in BiGG, VMH, KEGG or MetaCyc, so a group may be only a fragment of its pathway.

1. Dihydroneopterin aldolase (DHNPA_1)
   Dihydroneopterin -> Glycolaldehyde + 2 Amino 4 hydroxy 6 hydroxymethyl 7 8 dihydropteridine  (cytosol)

2. Dihydropteroate synthase (DHPS)
   4-Aminobenzoate + 2 Amino 4 hydroxy 6 hydroxymethyl 7 8 dihydropteridine -> Dihydropteroate + H2O  (cytosol)
   Genes: folP

3. PABB, EC 2.6.1.85
   Chorismate + Ammonium -> 4-amino-4-deoxychorismate + H2O  (cytosol)
   Genes: WP_012536215.1